Tetrahydrofolate interconversion in Nibricoccus aquaticus

Class: One-carbon metabolism. Proteins placed by automatic annotation (unreviewed entries).

Member: glycine hydroxymethyltransferase (EC 2.1.2.1). Genes: glyA (CMV30_04035, A0A290Q7P4)
  (6R)-5,10-methylene-5,6,7,8-tetrahydrofolate + glycine + H2O = (6S)-5,6,7,8-tetrahydrofolate + L-serine [RHEA:15481]
Member: methylenetetrahydrofolate reductase (NADH) (EC 1.5.1.54); methylenetetrahydrofolate reductase [NAD(P)H] (EC 1.5.1.20). Genes: metF (CMV30_04060, A0A290Q3W3)
  (6S)-5-methyl-5,6,7,8-tetrahydrofolate + NAD(+) = (6R)-5,10-methylene-5,6,7,8-tetrahydrofolate + NADH + H(+) [RHEA:19821]
Member: methenyltetrahydrofolate cyclohydrolase (EC 3.5.4.9); methylenetetrahydrofolate dehydrogenase (NADP(+)) (EC 1.5.1.5). Genes: folD (CMV30_16365, A0A290QLN7)
  (6R)-5,10-methenyltetrahydrofolate + H2O = (6R)-10-formyltetrahydrofolate + H(+) [RHEA:23700]
  (6R)-5,10-methylene-5,6,7,8-tetrahydrofolate + NADP(+) = (6R)-5,10-methenyltetrahydrofolate + NADPH [RHEA:22812]
